Organism: Acinetobacter courvalinii. Proteins placed by automatic annotation (unreviewed entries).

Sub-pathway: L-seryl-tRNA(Sec) from L-serine and tRNA(Sec)
Step 1 of 1: serine--tRNA ligase (EC 6.1.1.11). Genes: serS (F888_03375, N9PRI2)
  tRNA(Sec) + L-serine + ATP = L-seryl-tRNA(Sec) + AMP + diphosphate + H(+) [RHEA:42580]
  tRNA(Ser) + L-serine + ATP = L-seryl-tRNA(Ser) + AMP + diphosphate + H(+) [RHEA:12292]

Pathway: selenocysteinyl-tRNA(Sec) biosynthesis (aminoacyl-trna biosynthesis) in Acinetobacter courvalinii.
